One subsystem of EMBL GEMs Acidiphilium multivorum AIU301, a genome-scale metabolic model of Acidiphilium multivorum AIU301: 3 reactions and 5 genes.
The model file names no subsystems; reactions are grouped by the subsystem or pathway that their identifiers have in BiGG, VMH, KEGG or MetaCyc, so a group may be only a fragment of its pathway.

1. Glutamine synthetase, EC 6.3.1.2
   ATP + L-Glutamate + Ammonium => ADP + L-Glutamine + H+ + Phosphate  (cytosol)
   Genes: WP_007421370.1 or WP_007422507.1

2. Glutamate synthase (NADPH), EC 1.4.1.13
   2-Oxoglutarate + L-Glutamine + H+ + NADPH => 2 L-Glutamate + NADP+  (cytosol)
   Genes: WP_013640142.1 and WP_041665275.1

3. Glutamate dehydrogenase  NAD, EC 1.4.1.4
   L-Glutamate + H2O + NAD+ => 2-Oxoglutarate + H+ + NADH + Ammonium  (cytosol)
   Genes: WP_013640008.1

Subsystem: Glutamate metabolism